Organism: Labrenzia CP4, genome GCF_001579905.1 (Alphaproteobacteria); 4 of 9 orthologous groups of one pathway present.

- UbiA, 4-hydroxybenzoate polyprenyltransferase (COG0382; EC 2.5.1.39): ACP90_RS23040 (WP_055657806.1, 318 aa)
  an all-trans-polyprenyl diphosphate + 4-hydroxybenzoate = a 4-hydroxy-3-(all-trans-polyprenyl)benzoate + diphosphate
- UbiH, 2-polyprenyl-6-methoxyphenol hydroxylase (COG0654; EC 1.14.13.240): ACP90_RS01070 (WP_062486077.1, 412 aa), ACP90_RS11385 (WP_062488403.1, 380 aa), ACP90_RS12130 (WP_062488491.1, 400 aa), ACP90_RS14710 (WP_062488758.1, 400 aa), ACP90_RS18585 (WP_062489255.1, 764 aa), ACP90_RS19230 (WP_062491779.1, 536 aa), ACP90_RS19770 (WP_062489550.1, 538 aa), ACP90_RS22370 (WP_062490157.1, 535 aa), ACP90_RS25305 (WP_062490756.1, 643 aa), ACP90_RS27100 (WP_062491156.1, 389 aa)
  a 2-(all-trans-polyprenyl)phenol + NADPH + O2 + H(+) = a 3-(all-trans-polyprenyl)benzene-1,2-diol + NADP(+) + H2O
- AarF, Probable protein kinase of UbiI (COG0661): ACP90_RS04590 (WP_062487020.1, 459 aa), ACP90_RS26255 (WP_062490940.1, 526 aa)
- UbiG, 2-polyprenyl-6-hydroxyphenol methylase (COG2227; EC 2.1.1.222): ACP90_RS03445 (WP_062486794.1, 253 aa), ACP90_RS08105 (WP_062487812.1, 563 aa), ACP90_RS16485 (WP_062488970.1, 194 aa), ACP90_RS17600 (WP_062489096.1, 300 aa), ACP90_RS17610 (WP_062489097.1, 249 aa), ACP90_RS19270 (WP_062489426.1, 197 aa), ACP90_RS21420 (WP_062489932.1, 223 aa)
  a 3-(all-trans-polyprenyl)benzene-1,2-diol + S-adenosyl-L-methionine = a 2-methoxy-6-(all-trans-polyprenyl)phenol + S-adenosyl-L-homocysteine + H(+)
Not found in this genome: UbiC (COG3161), UbiD (COG0043), UbiX (COG0163), COQ7 (COG2941), COQ4 (COG5031)

Pathway or system: Ubiquinone biosynthesis.
